DNA replication in Hordeum vulgare subsp. vulgare

Class: Genetic information processing. Proteins placed by automatic annotation (unreviewed entries).

Member: ribonucleoside-diphosphate reductase (EC 1.17.4.1). Genes: F2DJT5, LOC123401811 (A0A8I6Y812), LOC123407082 (A0A8I6Z1T7)
  a 2'-deoxyribonucleoside 5'-diphosphate + [thioredoxin]-disulfide + H2O = a ribonucleoside 5'-diphosphate + [thioredoxin]-dithiol [RHEA:23252]
